EMBL GEMs Erythrobacter luteus KA37: Murein Recycling
Organism: Erythrobacter luteus KA37
25 reactions and 16 genes.
The model file names no subsystems; reactions are grouped by the subsystem or pathway that their identifiers have in BiGG, VMH, KEGG or MetaCyc, so a group may be only a fragment of its pathway.

- H2O + Three disacharide linked murein units (tetrapeptide crosslinked tetrapeptide (A2pm->D-ala) & tetrapeptide corsslinked tetrapeptide (A2pm->D-ala)) (middle of chain) -> Three disacharide linked murein units (tetrapeptide crosslinked tetrapeptide (A2pm->D-ala), one uncrosslinked tetrapaptide) (middle of chain) in the periplasm. Murein D,D-endopeptidase (murein4px4px4p) (periplasm), no gene assigned.
- Three disacharide linked murein units (tetrapeptide crosslinked tetrapeptide (A2pm->D-ala), one uncrosslinked tetrapaptide) (middle of chain) -> N-Acetyl-D-glucosamine(anhydrous)N-Acetylmuramyl-tetrapeptide + Two disacharide linked murein units, tetrapeptide corsslinked tetrapeptide (A2pm->D-ala) (middle of chain) in the periplasm. Murein lytic transglycosylase (murein4px4p4p) (periplasm), encoded by WP_047002958.1 or WP_047003222.1 or WP_047003663.1 or WP_047004312.1.
- N-Acetyl-D-glucosamine(anhydrous)N-Acetylmuramyl-tetrapeptide + H2O -> L-alanine-D-glutamate-meso-2,6-diaminoheptanedioate-D-alanine + N-Acetyl-D-glucosamine(anhydrous)N-Acetylmuramic acid in the periplasm. N-Acetyl-D-glucosamine(anhydrous)N-Acetylmuramyl-tetrapeptide amidase (periplasm), encoded by WP_047002829.1.
- ATP [cytosol] + H2O [cytosol] + L-alanine-D-glutamate-meso-2,6-diaminoheptanedioate-D-alanine [periplasm] -> L-alanine-D-glutamate-meso-2,6-diaminoheptanedioate-D-alanine [cytosol] + ADP [cytosol] + H+ [cytosol] + Phosphate [cytosol]. Tetrapeptide (LalaDgluMdapDala) transport via ABC system (periplasm), no gene assigned.
- L-alanine-D-glutamate-meso-2,6-diaminoheptanedioate-D-alanine + H2O -> L-alanine-D-glutamate-meso-2,6-diaminoheptanedioate + D-Alanine in the cytosol. Tetrapeptide L,D-carboxypeptidase, no gene assigned.
- L-alanine-D-glutamate-meso-2,6-diaminoheptanedioate + ATP + UDP-N-acetylmuramate -> ADP + H+ + Phosphate + UDP-N-acetylmuramoyl-L-alanyl-D-gamma-glutamyl-meso-2,6-diaminopimelate in the cytosol. UDP-N-acetylmuramate:L-alanyl-gamma-D-glutamyl-meso-diaminopimelate ligase, no gene assigned.
- N-Acetyl-D-glucosamine(anhydrous)N-Acetylmuramic acid [periplasm] + H+ [periplasm] -> N-Acetyl-D-glucosamine(anhydrous)N-Acetylmuramic acid [cytosol] + H+ [cytosol]. GlcNAc-anhMurNAc transport in via proton symport (periplasm), encoded by WP_047003190.1.
- N-Acetyl-D-glucosamine(anhydrous)N-Acetylmuramic acid + H2O -> N-Acetyl-D-glucosamine + 1,6-anhydrous-N-Acetylmuramate in the cytosol. N-Acetyl-D-glucosamine(anhydrous)N-Acetylmuramyl beta -1,4-N-acetylglucosaminidase, encoded by WP_047002353.1 or WP_047004680.1.
- N-Acetyl-D-glucosamine + ATP -> N-Acetyl-D-glucosamine 6-phosphate + ADP + H+ in the cytosol. N-acetylglucosamine kinase (EC 2.7.1.59), no gene assigned.
- 1,6-anhydrous-N-Acetylmuramate + ATP + H2O -> N-acetylmuramate 6-phosphate + ADP + H+ in the cytosol. 1,6-anhydrous-N-Acetylmuramate kinase, no gene assigned.
- N-Acetyl-D-glucosamine(anhydrous)N-Acetylmuramyl-tetrapeptide [periplasm] + H+ [periplasm] -> N-Acetyl-D-glucosamine(anhydrous)N-Acetylmuramyl-tetrapeptide [cytosol] + H+ [cytosol]. GlcNAc-anhMurNAc tetrapeptide transport in via proton symport (periplasm), encoded by WP_047003190.1.
- N-Acetyl-D-glucosamine(anhydrous)N-Acetylmuramyl-tetrapeptide + H2O -> L-alanine-D-glutamate-meso-2,6-diaminoheptanedioate-D-alanine + N-Acetyl-D-glucosamine(anhydrous)N-Acetylmuramic acid in the cytosol. N-Acetyl-D-glucosamine(anhydrous)N-Acetylmuramyl-tetrapeptide amidase, encoded by WP_047004934.1.
- N-Acetyl-D-glucosamine(anhydrous)N-Acetylmuramyl-tetrapeptide + H2O -> N-Acetyl-D-glucosamine + 1,6-anhydrous-N-Acetylmuramyl-tetrapeptide in the cytosol. N-Acetyl-D-glucosamine(anhydrous)N-Acetylmuramyl-tetrapeptide beta -1,4-N-acetylglucosaminidase, encoded by WP_047002353.1 or WP_047004680.1.
- 1,6-anhydrous-N-Acetylmuramyl-tetrapeptide + H2O -> L-alanine-D-glutamate-meso-2,6-diaminoheptanedioate-D-alanine + 1,6-anhydrous-N-Acetylmuramate in the cytosol. Anhydrous-N-Acetylmuramyl-tetrapeptide amidase, encoded by WP_047004934.1.
- H2O + Two disacharide linked murein units, tetrapeptide corsslinked tetrapeptide (A2pm->D-ala) (middle of chain) -> Two linked disacharide tetrapeptide murein units (uncrosslinked, middle of chain) in the periplasm. Murein D,D-endopeptidase (murein4px4p) (periplasm), no gene assigned.
- Two linked disacharide tetrapeptide murein units (uncrosslinked, middle of chain) -> 2 N-Acetyl-D-glucosamine(anhydrous)N-Acetylmuramyl-tetrapeptide in the periplasm. Murein lytic transglycosylase (murein4p4p) (periplasm), encoded by WP_047002958.1 or WP_047003222.1 or WP_047003663.1 or WP_047004312.1.
- H2O + Two disacharide linked murein units, pentapeptide corsslinked tripeptide (A2pm->A2pm) (middle of chain) -> Two linked disacharide pentapeptide and tripeptide murein units (uncrosslinked, middle of chain) in the periplasm. Murein L,D-endopeptidase (murein5px3p) (periplasm), encoded by WP_047003994.1 or WP_047004355.1 or WP_047004918.1 or WP_052761926.1 or WP_082124889.1 or WP_082124995.1 or WP_082125106.1.
- Two linked disacharide tetrapeptide and tripeptide murein units (uncrosslinked, middle of chain) -> N-Acetyl-D-glucosamine(anhydrous)N-Acetylmuramyl-tripeptide + N-Acetyl-D-glucosamine(anhydrous)N-Acetylmuramyl-tetrapeptide in the periplasm. Murein lytic transglycosylase (murein4p3p) (periplasm), encoded by WP_047002958.1 or WP_047003222.1 or WP_047003663.1 or WP_047004312.1.
- N-Acetyl-D-glucosamine(anhydrous)N-Acetylmuramyl-tripeptide + H2O -> L-alanine-D-glutamate-meso-2,6-diaminoheptanedioate + N-Acetyl-D-glucosamine(anhydrous)N-Acetylmuramic acid in the periplasm. N-Acetyl-D-glucosamine(anhydrous)N-Acetylmuramyl-tripeptide amidase (periplasm), encoded by WP_047002829.1.
- ATP [cytosol] + H2O [cytosol] + L-alanine-D-glutamate-meso-2,6-diaminoheptanedioate [periplasm] -> L-alanine-D-glutamate-meso-2,6-diaminoheptanedioate [cytosol] + ADP [cytosol] + H+ [cytosol] + Phosphate [cytosol]. Tripeptide (LalaDgluMdap) transport via ABC system (periplasm), no gene assigned.
- N-Acetyl-D-glucosamine(anhydrous)N-Acetylmuramyl-tripeptide [periplasm] + H+ [periplasm] -> N-Acetyl-D-glucosamine(anhydrous)N-Acetylmuramyl-tripeptide [cytosol] + H+ [cytosol]. GlcNAc-anhMurNAc tripeptide transport in via proton symport (periplasm), encoded by WP_047003190.1.
- N-Acetyl-D-glucosamine(anhydrous)N-Acetylmuramyl-tripeptide + H2O -> L-alanine-D-glutamate-meso-2,6-diaminoheptanedioate + N-Acetyl-D-glucosamine(anhydrous)N-Acetylmuramic acid in the cytosol. N-Acetyl-D-glucosamine(anhydrous)N-Acetylmuramyl-tripeptide amidase, encoded by WP_047004934.1.
- N-Acetyl-D-glucosamine(anhydrous)N-Acetylmuramyl-tripeptide + H2O -> N-Acetyl-D-glucosamine + 1,6-anhydrous-N-Acetylmuramyl-tripeptide in the cytosol. N-Acetyl-D-glucosamine(anhydrous)N-Acetylmuramyl-tripeptide beta -1,4-N-acetylglucosaminidase, encoded by WP_047002353.1 or WP_047004680.1.
- 1,6-anhydrous-N-Acetylmuramyl-tripeptide + H2O -> L-alanine-D-glutamate-meso-2,6-diaminoheptanedioate + 1,6-anhydrous-N-Acetylmuramate in the cytosol. Anhydrous-N-Acetylmuramyl-tripeptide amidase, encoded by WP_047004934.1.
- Two linked disacharide tripeptide murein units (uncrosslinked, middle of chain) -> 2 N-Acetyl-D-glucosamine(anhydrous)N-Acetylmuramyl-tripeptide in the periplasm. Murein lytic transglycosylase (murein3p3p) (periplasm), encoded by WP_047002958.1 or WP_047003222.1 or WP_047003663.1 or WP_047004312.1.

Genes: WP_047004934.1, WP_047002829.1, WP_047002353.1, WP_047004680.1, WP_047003190.1, WP_047003994.1, WP_047004355.1, WP_047004918.1, WP_052761926.1, WP_082124889.1, WP_082124995.1, WP_082125106.1, WP_047002958.1, WP_047003222.1, WP_047003663.1, WP_047004312.1